Molybdopterin biosynthesis in Noviherbaspirillum saxi

Class: Cofactor biosynthesis. Proteins placed by automatic annotation (unreviewed entries).

Member: molybdopterin synthase (EC 2.8.1.12). Genes: moaE (D3871_07210, A0A3A3FQK5)
  2 [molybdopterin-synthase sulfur-carrier protein]-C-terminal-Gly-aminoethanethioate + cyclic pyranopterin phosphate + H2O = molybdopterin + 2 [molybdopterin-synthase sulfur-carrier protein]-C-terminal Gly-Gly + 2 H(+) [RHEA:26333]
Member: molybdopterin adenylyltransferase (EC 2.7.7.75). Genes: D3871_06040 (A0A3A3FPK9)
  molybdopterin + ATP + H(+) = adenylyl-molybdopterin + diphosphate [RHEA:31331]
Member: molybdopterin molybdotransferase (EC 2.10.1.1). Genes: D3871_07200 (A0A3A3FST5), D3871_15835 (A0A3A3FUD6)
  adenylyl-molybdopterin + molybdate = Mo-molybdopterin + AMP + H(+) [RHEA:35047]
Member: GTP 3',8-cyclase (EC 4.1.99.22). Genes: moaA (D3871_29400, A0A3A3FHS0), moaA (D3871_07535, A0A3A3FQQ5)
  GTP + AH2 + S-adenosyl-L-methionine = (8S)-3',8-cyclo-7,8-dihydroguanosine 5'-triphosphate + 5'-deoxyadenosine + L-methionine + A + H(+) [RHEA:49576]
Member: cyclic pyranopterin monophosphate synthase (EC 4.6.1.17). Genes: moaC (D3871_04630, A0A3A3G6W5)
  (8S)-3',8-cyclo-7,8-dihydroguanosine 5'-triphosphate = cyclic pyranopterin phosphate + diphosphate [RHEA:49580]
